Inositol phosphate metabolism in unclassified Ruminococcaceae (metagenomic species pangenome msp_1013)
Subsystem of Gut microbiome atlas model msp_1013, a genome-scale metabolic model of unclassified Ruminococcaceae (metagenomic species pangenome msp_1013). It holds 3 reactions.
The model file names no subsystems; reactions are grouped by the subsystem or pathway that their identifiers have in BiGG, VMH, KEGG or MetaCyc, so a group may be only a fragment of its pathway.

1. myo-Inositol 1-phosphate phosphahydrolase, EC 3.1.3.25
   H2O + Inositol 1-phosphate → Phosphate + H+ + L-Inositol  (cytosol)

2. myo-Inositol 4-phosphate phosphahydrolase, EC 3.1.3.25
   H2O + Inositol 4-phosphate → Phosphate + H+ + L-Inositol  (cytosol)

3. 2,4,6/3,5-Pentahydroxycyclohexanone hydro-lyase, EC 4.2.1.44
   2-Inosose → H2O + DKDI  (cytosol)